Alpha-ribazole biosynthesis in Streptomyces bingchenggensis BCW-1

Class: Nucleoside biosynthesis. Proteins placed by automatic annotation (unreviewed entries).

Sub-pathway: alpha-ribazole from 5,6-dimethylbenzimidazole
Step 1 of 2: nicotinate-nucleotide--dimethylbenzimidazole phosphoribosyltransferase (EC 2.4.2.21). Genes: cobT (SBI_02448, D7BX24), cobT (SBI_07795, D7CD68)
  5,6-dimethylbenzimidazole + nicotinate beta-D-ribonucleotide = alpha-ribazole 5'-phosphate + nicotinate + H(+) [RHEA:11196]
